ternatin C3 biosynthesis

Organism: Elaeis guineensis
Source: OilpalmCyc enzyme list, placed on PMN pathways by enzyme name (computationally predicted pathway/genome database)

Steps:
1. ternatin C5 + 1-O-coumaroyl-β-D-glucose => ternatin C3 + D-glucopyranose (EC 2.3.1.-; RXN-14496)
   enzyme: delphinidin 3-(6\"-malonyl)glucoside-3',5'-diglucoside 6\"'-p-coumaroyltransferase, encoded by p5.00_sc00236_p0017

Genes (1): p5.00_sc00236_p0017

Identifier: PWY-7280
Pathway class: Anthocyanin Biosynthesis
Linked pathways: ternatin C5 -> ternatin C5 biosynthesis
Expected taxonomic range: Magnoliopsida
Expected taxonomic range: Magnoliopsida
References: PMID 12482461, 14568080, 8991946, 9834153, 20054474

Summary (from the reference record of this pathway):
Ternatins are a group of 15 polyacetylated delphinidin glucosides that confer blue color to the petals of butterfly pea (Clitoria ternatea). The general structure of ternatins consists of malonylated delphinidin 3,3',5'-triglucosides having 3',5'-side chains with alternating D-glucose and p-coumaric acid units of varying lengths [PMID 8991946] [PMID 12482461]. Ternatins are categorized into three major groups, the A, B and D series that are characterized by either two D-glucose attached to the 3' and 5' position of the B-ring (A-series), a D-glucose and an acylated (p-coumaric acid) glucose chain (B-series) or two acylated glucose units (D-series) affixed to this position [PMID 9834153]. The variation of flower color depends on the chemical composition of the involved anthocyanins [PMID 20054474]. The blue flower color of butterfly-pea changes to other hues, such as mauve and white because of the lack of ternatins that contain acylated glucose units and an overall decreased content of anthocyanins [PMID 14568080]. The simplest ternatin is ternatin C5 (see ternatin C5 biosynthesis), which is the starting point for the formation of more complex ternatins, such as ternatin C3 (this pathway) and the most complex ternatin A1 and its intermediates. Ternatin C3 is an intermediate towards the formation of ternatin A1 which is formed through a series of acylation and glucosylation steps, however, the actual sequence and corresponding enzymes of this pathway remain to be characterized. The enzyme catalyzing the acylation of ternatin C5 to form ternatin C3 has been purified and cloned from petals of Clitoria ternatea and shown to belong to the class of serine carboxypeptide like acyltransferases utilizing 1-O-(4-coumaroyl)-β-D-glucose as acyl donor.
